One subsystem of EMBL GEMs Jeotgalibacillus campisalis SF 57, a genome-scale metabolic model of Jeotgalibacillus campisalis SF 57: 4 reactions and 3 genes.
The model file names no subsystems; reactions are grouped by the subsystem or pathway that their identifiers have in BiGG, VMH, KEGG or MetaCyc, so a group may be only a fragment of its pathway.

reaction | equation | compartment | EC | gene rule | PMID
Adenosine 5'-phosphosulfate reductase; | Adenosine 5'-phosphosulfate + Reduced thioredoxin => AMP + 2 H+ + Sulfite + Oxidized thioredoxin | cytosol | 1.8.4.10 | WP_041054904.1 | -
FMNH2 dependent monooxygenase | Reduced FMN + O2 + Taurine => Aminoacetaldehyde + FMN + H+ + H2O + Sulfite | cytosol | - | WP_052476941.1 | -
Aminoacetaldehyde oxidation | Aminoacetaldehyde + H2O + NAD+ => Glycine + 2 H+ + NADH | cytosol | - | WP_041057610.1 | -
Sulfite reductase (menaquinol) periplasmic | 3 Menaquinol 8 [cytosol] + 2 H+ [periplasm] + Sulfite [periplasm] => 3 Menaquinone 8 [cytosol] + 3 H2O [periplasm] + Hydrogen sulfide [periplasm] | several | - | - | -

Subsystem: Sulfur metabolism